Organism: Knoellia locipacati. Proteins placed by automatic annotation (unreviewed entries).

Sub-pathway: D-ribose 5-phosphate from beta-D-ribopyranose
Step 2 of 2: ribokinase (EC 2.7.1.15). Genes: rbsK (KLO01_05520, A0A512SX68)
  D-ribose + ATP = D-ribose 5-phosphate + ADP + H(+) [RHEA:13697]

Pathway: D-ribose degradation (carbohydrate metabolism) in Knoellia locipacati.
